Phosphatidylglycerol biosynthesis in Actibacterium lipolyticum

Class: Phospholipid metabolism. Proteins placed by automatic annotation (unreviewed entries).

Sub-pathway: phosphatidylglycerol from CDP-diacylglycerol
Step 2 of 2: phosphatidylglycerophosphatase (EC 3.1.3.27). Genes: pgpA (COL8621_01668, A0A238JWV3)
  a 1,2-diacyl-sn-glycero-3-phospho-(1'-sn-glycero-3'-phosphate) + H2O = a 1,2-diacyl-sn-glycero-3-phospho-(1'-sn-glycerol) + phosphate [RHEA:33751]
